# O-Antigen repeat unit biosynthesis - Victivallales bacterium CCUG 44730
KEGG pathway vbc00542
Organism: Victivallales bacterium CCUG 44730 (Prokaryotes > Bacteria > Lentisphaerota > unclassified Victivallales)
Derived from the reference map by orthology, which does not show that the pathway is active here.
Class: Metabolism > Glycan biosynthesis and metabolism

Genes:
C5Q97_15600: hypothetical protein [K02851; EC 2.7.8.33, 2.7.8.35]
C5Q97_16920: hypothetical protein [K02851; EC 2.7.8.33, 2.7.8.35]
C5Q97_10030: hypothetical protein [K02851; EC 2.7.8.33, 2.7.8.35]
C5Q97_12960: hypothetical protein [K02851; EC 2.7.8.33, 2.7.8.35]
